# Do006742.1 targets

Organism: Dichanthelium oligosanthes
Source: PlantRegMap
Method: promoter motif matches that lie in conserved elements or pass the FunTFBS conservation filter

Targets with a functional binding site (FunTFBS) (125):
Do019280.1, Do029056.1, Do010953.1, Do021608.1, Do016873.1, Do026231.1, Do022389.1, Do002967.1, Do011937.1, Do014772.1, Do003713.1, Do018765.1, Do009383.1, Do016281.1, Do017235.1, Do008331.1, Do002396.1, Do004856.1, Do002434.1, Do001946.1, Do011089.1, Do010438.1, Do006628.1, Do024155.1, Do023897.1,
Do010804.1, Do014145.1, Do008802.1, Do027757.1, Do009920.1, Do024544.1, Do006680.1, Do011577.1, Do019745.1, Do025851.1, Do026931.1, Do011415.1, Do029223.1, Do016400.1, Do021945.1, Do017633.1, Do012606.1, Do003265.1, Do015025.1, Do026113.1, Do003214.1, Do021190.1, Do010173.1, Do016857.1, Do029193.1,
Do004520.1, Do011430.1, Do001927.1, Do012951.1, Do017204.1, Do022506.1, Do012128.1, Do006345.1, Do021353.1, Do002862.1, Do008351.1, Do004122.1, Do006561.1, Do000625.1, Do020775.1, Do022038.1, Do021862.1, Do009601.1, Do022363.1, Do003903.1, Do017308.1, Do027111.1, Do016314.1, Do001871.1, Do020749.1,
Do000716.1, Do008281.1, Do005207.1, Do007585.1, Do000469.1, Do013763.1, Do023055.1, Do010803.1, Do000887.1, Do011083.1, Do025970.1, Do013240.1, Do016449.1, Do000459.1, Do009860.1, Do027410.1, Do014760.1, Do000808.1, Do003912.1, Do001636.1, Do009783.1, Do012088.1, Do012057.1, Do018851.1, Do013542.1,
Do015335.1, Do017730.1, Do001691.1, Do021307.1, Do008536.1, Do009235.1, Do027211.1, Do022681.1, Do004784.1, Do014450.1, Do021963.1, Do012430.1, Do006814.1, Do000228.1, Do028193.1, Do003708.1, Do014202.1, Do027534.1, Do029155.1, Do010069.1, Do001215.1, Do028312.1, Do003137.1, Do021136.1, Do029535.1

Targets with a motif in a conserved element (317):
Do016315.1 Do019013.1 Do007625.1 Do019494.1 Do010114.1 Do002557.1 Do008906.1 Do006091.1 Do025937.1 Do023746.1 Do002409.1 Do023573.1 Do003979.1 Do007038.1 Do008942.1 Do021276.1 Do021377.1 Do016462.1 Do007278.1 Do010967.1 Do020865.1 Do005606.1 Do000506.1 Do009302.1 Do014134.1
Do022503.1 Do020891.1 Do000632.1 Do026468.1 Do003581.1 Do026936.1 Do004918.1 Do004096.1 Do020876.1 Do005726.1 Do009454.1 Do002011.1 Do029751.1 Do014535.1 Do001792.1 Do016811.1 Do001611.1 Do001459.1 Do018361.1 Do010269.1 Do019678.1 Do017265.1 Do002991.1 Do018983.1 Do015683.1
Do012433.1 Do017487.1 Do014797.1 Do025668.1 Do018021.1 Do004731.1 Do003195.1 Do025561.1 Do008877.1 Do016328.1 Do022560.1 Do028235.1 Do024268.1 Do013473.1 Do012140.1 Do004137.1 Do012013.1 Do026416.1 Do018705.1 Do020873.1 Do003099.1 Do011140.1 Do009347.1 Do027557.1 Do012037.1
Do000164.1 Do018740.1 Do003747.1 Do020684.1 Do000970.1 Do015107.1 Do025433.1 Do025711.1 Do000942.1 Do009078.1 Do012340.1 Do022236.1 Do020961.1 Do002561.1 Do016457.1 Do007567.1 Do000282.1 Do010134.1 Do017390.1 Do015254.1 Do011018.1 Do022161.1 Do004741.1 Do011502.1 Do003107.1
Do000655.1 Do026665.1 Do012199.1 Do011883.1 Do009527.1 Do016448.1 Do021800.1 Do018829.1 Do028126.1 Do016304.1 Do015849.1 Do021019.1 Do002101.1 Do000845.1 Do003862.1 Do008718.1 Do022555.1 Do002023.1 Do005361.1 Do006560.1 Do027856.1 Do011711.1 Do019545.1 Do001529.1 Do019246.1
Do000198.1 Do014856.1 Do014511.1 Do012978.1 Do014000.1 Do005277.1 Do008957.1 Do004701.1 Do003681.1 Do003002.1 Do018322.1 Do006721.1 Do006109.1 Do023572.1 Do017794.1 Do003368.1 Do015166.1 Do019497.1 Do019829.1 Do013843.1 Do026628.1 Do000278.1 Do012618.1 Do016043.1 Do010498.1
Do015799.1 Do022758.1 Do004253.1 Do003280.1 Do013382.1 Do021856.1 Do027236.1 Do022759.1 Do006487.1 Do008764.1 Do008605.1 Do010644.1 Do016848.1 Do015931.1 Do000593.1 Do023779.1 Do003252.1 Do006262.1 Do024786.1 Do008658.1 Do008195.1 Do003702.1 Do020395.1 Do000377.1 Do010289.1
Do025258.1 Do006547.1 Do024233.1 Do015029.1 Do012038.1 Do010370.1 Do012090.1 Do018928.1 Do009963.1 Do019485.1 Do007541.1 Do004942.1 Do001931.1 Do025670.1 Do015165.1 Do006440.1 Do025940.1 Do029743.1 Do022574.1 Do019580.1 Do011678.1 Do009374.1 Do022342.1 Do011080.1 Do026013.1
Do008224.1 Do020511.1 Do009962.1 Do028214.1 Do024856.1 Do016241.1 Do021558.1 Do012302.1 Do013225.1 Do011178.1 Do023423.1 Do000002.1 Do003572.1 Do024709.1 Do003408.1 Do025446.1 Do000187.1 Do018265.1 Do009178.1 Do024138.1 Do000631.1 Do007650.1 Do000805.1 Do001209.1 Do002349.1
Do019363.1 Do015280.1 Do021027.1 Do004168.1 Do015973.1 Do003908.1 Do021928.1 Do009104.1 Do004372.1 Do015582.1 Do028055.1 Do016102.1 Do016804.1 Do005916.1 Do022856.1 Do020750.1 Do017050.1 Do019989.1 Do025778.1 Do014708.1 Do020929.1 Do006912.1 Do012705.1 Do028167.1 Do028447.1
Do009966.1 Do014165.1 Do000245.1 Do019922.1 Do028672.1 Do009757.1 Do016971.1 Do009370.1 Do026063.1 Do003744.1 Do017959.1 Do004233.1 Do008904.1 Do019210.1 Do004821.1 Do025997.1 Do004897.1 Do002614.1 Do021107.1 Do012589.1 Do003739.1 Do022513.1 Do023071.1 Do002971.1 Do007696.1
Do021533.1 Do028563.1 Do008528.1 Do004109.1 Do011804.1 Do012796.1 Do027273.1 Do017188.1 Do016855.1 Do002985.1 Do002119.1 Do017230.1 Do026986.1 Do013380.1 Do001657.1 Do012941.1 Do002185.1 Do008430.1 Do016585.1 Do000117.1 Do004745.1 Do029309.1 Do016700.1 Do023040.1 Do003915.1
Do001778.1 Do012979.1 Do018250.1 Do011248.1 Do016537.1 Do002118.1 Do029806.1 Do021262.1 Do002513.1 Do022437.1 Do015774.1 Do015032.1 Do009816.1 Do021356.1 Do002281.1 Do006412.1 Do012461.1
